MapMan bin: Enzyme classification > EC_4 lyases
Species: Lotus japonicus
Database: MapMan bin assignment (PLAZA 5.0)
Identifier: 50.4
Parent bin: Enzyme classification
Child terms with annotated genes: Enzyme classification > EC_4 lyases > EC_4.1 carbon-carbon lyase (1); Enzyme classification > EC_4 lyases > EC_4.2 carbon-oxygen lyase (12); Enzyme classification > EC_4 lyases > EC_4.3 carbon-nitrogen lyase (12); Enzyme classification > EC_4 lyases > EC_4.4 carbon-sulfur lyase (2)

Enzyme classification > EC_4 lyases > EC_4.1 carbon-carbon lyase (1):
- LjContig00142g0009048

Enzyme classification > EC_4 lyases > EC_4.2 carbon-oxygen lyase (12):
Lj1g0023079, Lj1g0016298, Lj6g0027143, Lj2g0014515, Lj1g0007718, Lj2g0007326, Lj3g0022634, Lj5g0017357, Lj5g0020817, Lj1g0020790, Lj3g0020242, Lj3g0022977

Enzyme classification > EC_4 lyases > EC_4.3 carbon-nitrogen lyase (12):
Lj1g0006320 Lj1g0006761 Lj1g0015702 Lj3g0010353 Lj3g0019380 Lj3g0022134 Lj3g0026966 Lj4g0009572 Lj4g0012402 Lj4g0013356 Lj4g0026169 Lj6g0001715

Enzyme classification > EC_4 lyases > EC_4.4 carbon-sulfur lyase (2):
- Lj2g0019154
- Lj2g0021069
